Glycolysis in Flavobacterium profundi

Class: Carbohydrate degradation. Proteins placed by automatic annotation (unreviewed entries).

Sub-pathway: D-glyceraldehyde 3-phosphate and glycerone phosphate from D-glucose
Step 2 of 4: glucose-6-phosphate isomerase (EC 5.3.1.9). Genes: pgi (GOQ30_10855, A0A6I4ILP0)
  alpha-D-glucose 6-phosphate = beta-D-fructose 6-phosphate [RHEA:11816]
Step 3 of 4: 6-phosphofructokinase (EC 2.7.1.11). Genes: pfkA (GOQ30_02620, A0A6I4IET4), pfkA (GOQ30_16205, A0A6I4IW35)
  beta-D-fructose 6-phosphate + ATP = beta-D-fructose 1,6-bisphosphate + ADP + H(+) [RHEA:16109]
Step 4 of 4: fructose-bisphosphate aldolase (EC 4.1.2.13). Genes: fbaA (GOQ30_07620, A0A6I4IH68)
  beta-D-fructose 1,6-bisphosphate = D-glyceraldehyde 3-phosphate + dihydroxyacetone phosphate [RHEA:14729]

Sub-pathway: D-glyceraldehyde 3-phosphate from glycerone phosphate
Step 1 of 1: triose-phosphate isomerase (EC 5.3.1.1). Genes: tpiA (GOQ30_09215, A0A6I4ISC2)
  D-glyceraldehyde 3-phosphate = dihydroxyacetone phosphate [RHEA:18585]

Sub-pathway: pyruvate from D-glyceraldehyde 3-phosphate
Step 2 of 5: phosphoglycerate kinase (EC 2.7.2.3). Genes: pgk (GOQ30_15435, A0A6I4IUM7)
  (2R)-3-phosphoglycerate + ATP = (2R)-3-phospho-glyceroyl phosphate + ADP [RHEA:14801]
Step 3 of 5: phosphoglycerate mutase (2,3-diphosphoglycerate-dependent) (EC 5.4.2.11); phosphoglycerate mutase (2,3-diphosphoglycerate-independent) (EC 5.4.2.12). Genes: gpmI (GOQ30_05945, A0A6I4IG78)
  (2R)-2-phosphoglycerate = (2R)-3-phosphoglycerate [RHEA:15901]
Step 4 of 5: phosphopyruvate hydratase (EC 4.2.1.11). Genes: eno (GOQ30_01225, A0A6I4IJG8)
  (2R)-2-phosphoglycerate = phosphoenolpyruvate + H2O [RHEA:10164]
Step 5 of 5: pyruvate kinase (EC 2.7.1.40). Genes: pyk (GOQ30_10915, A0A6I4IM15)
  pyruvate + ATP = phosphoenolpyruvate + ADP + H(+) [RHEA:18157]
